Organism: Homo sapiens
Evidence: text mining, prediction, high-throughput screens or automatic expansion of pathway diagrams; not curated as such by hand

Text-mined or predicted regulation:
1. CSNK2A2 (Casein kinase II subunit alpha') acts on [this gene product] [NetworKIN; PMID 17570479]
2. AR (Androgen receptor) regulates transcription of [this gene product] [HTRIdb, ReMap, DoRothEA confidence D; PMID 20610535]
3. Transcription factors without a cited paper, each regulates transcription of [this gene product]: AHR, ATF3, BMAL1, CDX2, CEBPB, CREB1, E2F7, ELF3, EOMES, FOS, FOSL1, FOSL2, FOXM1, FOXO1, GATA4, GRHL2, HNF1B, HOXA9, HOXB13, IRF1, JUN, JUND, KLF4, KLF6, LHX2, MEF2B, MEIS1, MYOD1, NANOG, NME2, NR1H2, NR2F6, ONECUT1, OTX2, PAX6, PBX3, PDX1, POU4F2, POU5F1, PPARG, PRDM1, PROX1, RELA, RFX5, RUNX2, RXRA, SIX2, SMAD4, SNAI2, SOX2, SP1, STAT3, TAL1, TCF12, TEAD1, TP63, VDR, ZC3H8, ZHX1, ZNF750 [ReMap, DoRothEA confidence D]; CEBPA, GATA3, HNF4A [PAZAR, ReMap, DoRothEA confidence B]; CTCF, MITF, PRDM14, RUNX1, STAT1 [PAZAR, DoRothEA confidence D]; EP300, TFAP2A [ENCODE-proximal]; ETS1, FOXP1, GATA6, NR3C1, SMAD3, SRF, TEAD4 [ARACNe-GTEx, ReMap, DoRothEA confidence C]; FOXA1, GATA2 [ENCODE-proximal, PAZAR, ReMap, DoRothEA confidence B]; FOXA2 [ENCODE-proximal, ReMap, DoRothEA confidence D]; LEF1, MAFF, NFIC, TCF7L2 [JASPAR, ReMap, DoRothEA confidence C]; MAFB [HOCOMOCO, ReMap, DoRothEA confidence C]; MAFK [HOCOMOCO, JASPAR, ReMap, DoRothEA confidence C]; SPI1 [ENCODE-distal]; TFAP2C [ENCODE-proximal, JASPAR, PAZAR, DoRothEA confidence C]
4. Phosphorylation at Ser489 by CSNK2A2 [KEA; PMID 17570479]

Target: PHLDB2
Identifier: Q86SQ0
Protein name: Pleckstrin homology-like domain family B member 2